A KEGG organism pathway
Organism: Actinoplanes ianthinogenes (Prokaryotes > Bacteria > Actinomycetota > Actinoplanes)
Projected from a reference pathway through KEGG orthologs, so not all of it need apply to this organism.

Genes:
Aiant_36710: hypothetical protein [K01934; EC 6.3.3.2]
Aiant_28960: dihydrofolate reductase [K00287; EC 1.5.1.3]
glyA_1 (Aiant_32910): serine hydroxymethyltransferase [K00600; EC 2.1.2.1]
glyA_2 (Aiant_47170): serine hydroxymethyltransferase [K00600; EC 2.1.2.1]
thyA (Aiant_28970): thymidylate synthase [K00560; EC 2.1.1.45]
metH (Aiant_62910): 5-methyltetrahydrofolate--homocysteine methyltransferase [K00548; EC 2.1.1.13]

The pathway described above: Folate transport and metabolism - Actinoplanes ianthinogenes
KEGG pathway aih04981
Class: Organismal Systems > Digestive system
